Organism: Durio zibethinus
Source: MapMan bin assignment (PLAZA 5.0)

Genes assigned to this bin (2):
- Duzib147G0592
- Duzib187G0496

MapMan bin: Coenzyme metabolism > chlorophyll metabolism > chlorophyll catabolism > PAO-phyllobilin pathway > red chlorophyll catabolite reductase (RCCR)
Identifier: 7.13.2.5.4
Parent bin: Coenzyme metabolism > chlorophyll metabolism > chlorophyll catabolism > PAO-phyllobilin pathway
